Tetrahydrofolate interconversion in Flagellimonas nanhaiensis

Class: One-carbon metabolism. Proteins placed by automatic annotation (unreviewed entries).

Member: glycine hydroxymethyltransferase (EC 2.1.2.1). Genes: glyA (DX873_04060, A0A371JU69)
  (6R)-5,10-methylene-5,6,7,8-tetrahydrofolate + glycine + H2O = (6S)-5,6,7,8-tetrahydrofolate + L-serine [RHEA:15481]
Member: methylenetetrahydrofolate reductase (NADH) (EC 1.5.1.54); methylenetetrahydrofolate reductase [NAD(P)H] (EC 1.5.1.20). Genes: metF (DX873_14380, A0A371JNP0)
  (6S)-5-methyl-5,6,7,8-tetrahydrofolate + NAD(+) = (6R)-5,10-methylene-5,6,7,8-tetrahydrofolate + NADH + H(+) [RHEA:19821]
Member: methylenetetrahydrofolate dehydrogenase (NADP(+)) (EC 1.5.1.5); methenyltetrahydrofolate cyclohydrolase (EC 3.5.4.9). Genes: folD (DX873_00710, A0A371JSG8)
  (6R)-5,10-methylene-5,6,7,8-tetrahydrofolate + NADP(+) = (6R)-5,10-methenyltetrahydrofolate + NADPH [RHEA:22812]
  (6R)-5,10-methenyltetrahydrofolate + H2O = (6R)-10-formyltetrahydrofolate + H(+) [RHEA:23700]
